A KEGG organism pathway
Organism: Acinetobacter nosocomialis (Prokaryotes > Bacteria > other Gammaproteobacteria > Acinetobacter)
Genes are placed on KEGG's reference pathway by orthology. The organism may not use every step.

## Reaction sequence 1 (genes listed for only part of it)
1. D-Galactose <=> alpha-D-Galactose (R10619, EC 5.1.3.3). Catalysed by aldose 1-epimerase: RR32_13310.
2. alpha-D-Galactose => alpha-D-Galactose 1-phosphate. Reaction R01092. No gene is listed for this step.
3. alpha-D-Galactose 1-phosphate + UDP-glucose <=> UDP-alpha-D-galactose + D-Glucose 1-phosphate. Reaction R00955. No gene is listed for this step.
4. UDP-alpha-D-galactose <=> UDP-glucose. UDP-glucose <=> UDP-alpha-D-galactose (R00291, EC 5.1.3.2). Catalysed by UDP-glucose 4-epimerase: RR32_07870, RR32_17705.

## Further reactions
  D-Glucose 1-phosphate <=> UDP-glucose. UTP + D-Glucose 1-phosphate <=> Diphosphate + UDP-glucose (R00289, EC 2.7.7.9). Catalysed by UTP--glucose-1-phosphate uridylyltransferase: RR32_17720.
  D-Glucose 1-phosphate <=> alpha-D-Glucose 6-phosphate (R00959, EC 5.4.2.2). Catalysed by phosphomannomutase / phosphoglucomutase: RR32_13775.

Name of this pathway: Galactose metabolism - Acinetobacter nosocomialis
KEGG pathway ano00052
Class: Metabolism > Carbohydrate metabolism
